Organism: Helianthus annuus
Source: MapMan bin assignment (PLAZA 5.0)

Genes assigned to this bin (3):
- HanXRQChr10g0292781
- HanXRQChr15g0478311
- HanXRQChr17g0544121

MapMan bin: Cellular respiration > oxidative phosphorylation > NADH dehydrogenase complex > non-core modules > beta subcomplex > component NDUFB9
Identifier: 2.4.1.4.2.7
Parent bin: Cellular respiration > oxidative phosphorylation > NADH dehydrogenase complex > non-core modules > beta subcomplex
